RNA processing > pre-mRNA splicing > spliceosome-associated non-snRNP MOS4-associated complex (MAC) > associated components > component MAC7
Vanilla planifolia, MapMan bin assignment (PLAZA 5.0)

Identifier: 16.2.5.2.3
Parent bin: RNA processing > pre-mRNA splicing > spliceosome-associated non-snRNP MOS4-associated complex (MAC) > associated components

Genes assigned to this bin (1):
- HPP92_001562
